Organism: Aneurinibacillus soli. Proteins placed by automatic annotation (unreviewed entries).

Sub-pathway: menaquinol from 1,4-dihydroxy-2-naphthoate
Step 2 of 2: demethylmenaquinone methyltransferase (EC 2.1.1.163). Genes: ubiE (CB4_03077, A0A0U4NJG0)
  a 2-demethylmenaquinol + S-adenosyl-L-methionine = a menaquinol + S-adenosyl-L-homocysteine + H(+) [RHEA:42640]

Not placed at a step:
Member: futalosine hydrolase (EC 3.2.2.26). Genes: mqnB (CB4_02170, A0A0U5BAS2)
  futalosine + H2O = dehypoxanthine futalosine + hypoxanthine [RHEA:25904]
Member: aminodeoxyfutalosine synthase (EC 2.5.1.120). Genes: mqnE_1 (CB4_01045, A0A0U5B7E6)
  3-[(1-carboxyvinyl)-oxy]benzoate + S-adenosyl-L-methionine + H2O = 6-amino-6-deoxyfutalosine + hydrogencarbonate + L-methionine + H(+) [RHEA:33075]
Member: cyclic dehypoxanthinyl futalosine synthase (EC 1.21.98.1). Genes: mqnE_2 (CB4_03703, A0A0U5B812)
  dehypoxanthine futalosine + S-adenosyl-L-methionine = cyclic dehypoxanthinylfutalosinate + 5'-deoxyadenosine + L-methionine + H(+) [RHEA:33083]
Member: 5,8-dihydroxy-2-naphthoate synthase (EC 4.1.99.29). Genes: mqnD (CB4_02169, A0A0U4WH50)
  cyclic dehypoxanthinylfutalosinate = 1,4-dihydroxy-6-naphthoate + dihydroxyacetone [RHEA:33087]
Member: chorismate dehydratase (EC 4.2.1.151). Genes: mqnA (CB4_03074, A0A0U5AYT9)
  chorismate = 3-[(1-carboxyvinyl)-oxy]benzoate + H2O [RHEA:40051]
Other members. Genes: CB4_03185 (A0A0U5B6G7)

Pathway: menaquinone biosynthesis (quinol/quinone metabolism) in Aneurinibacillus soli.
